One subsystem of EMBL GEMs Algoriphagus ornithinivorans DSM 15282, a genome-scale metabolic model of Algoriphagus ornithinivorans DSM 15282: 16 reactions and 10 genes.
The model file names no subsystems; reactions are grouped by the subsystem or pathway that their identifiers have in BiGG, VMH, KEGG or MetaCyc, so a group may be only a fragment of its pathway.

reaction | equation | compartment | EC | gene rule | PMID
Lysine oxygenase | L-Lysine + O2 => CO2 + H+ + H2O + 5-Aminopentanamide | cytosol | 1.13.12.2 | BM073_RS10945 | -
APENTAMAH | H2O + 5-Aminopentanamide => 5-Aminopentanoate + Ammonia | cytosol | 3.5.1.30 | BM073_RS16455 | -
5-aminopentanoate:2-oxoglutarate aminotransferase | 2-Oxoglutarate + 5-Aminopentanoate <=> L-Glutamate + 5-Oxopentanoate | cytosol | 2.6.1.48 | - | -
2 aminoadipate transaminase | L-Glutamate + 2 Oxoadipate <=> 2-Oxoglutarate + L 2 Aminoadipate | cytosol | 2.6.1.39 | - | -
D Lysine2 oxoglutarate aminotransferase | 2-Oxoglutarate + D-Lysine <=> D-Glutamate + 6-Amino-2-oxohexanoate | cytosol | - | - | -
PPD2CSPp spontaneous cyclization reaction | 6-Amino-2-oxohexanoate <=> H2O + Delta1-Piperideine-2-carboxylate | cytosol | - | - | -
L PipecolateNADP 2 oxidoreductase | H+ + NADPH + Delta1-Piperideine-2-carboxylate => NADP+ + L-Pipecolate | cytosol | 1.5.1.21 | - | -
L Pipecolateoxygen 1 6 oxidoreductase | O2 + L-Pipecolate => H+ + Hydrogen peroxide + 2,3,4,5-Tetrahydropyridine-2-carboxylate | cytosol | 1.5.3.7 | BM073_RS01930 | -
AAPSAS | H+ + H2O + 2,3,4,5-Tetrahydropyridine-2-carboxylate <=> L 2 Aminoadipate 6 semialdehyde | cytosol | 1.2.1.31, 1.4.1.18 | - | -
L-aminoadipate-semialdehyde dehydrogenase (NADH) | H2O + NAD+ + L 2 Aminoadipate 6 semialdehyde => 2 H+ + NADH + L 2 Aminoadipate | cytosol | 1.2.1.31 | amaB | -
Glutarate-semialdehyde:NAD+ oxidoreductase | H2O + NAD+ + 5-Oxopentanoate => 2 H+ + NADH + Glutarate | cytosol | 1.2.1.20 | BM073_RS01065 or BM073_RS17380 | -
Glutaryl-CoA synthetase | ATP + CoA + Glutarate => ADP + Phosphate + Glutaryl-CoA | cytosol | 6.2.1.6 | sucD | -
Glutaryl-CoA dehydrogenase (citosol) | FAD + H+ + Glutaryl-CoA => Crotonoyl-CoA + CO2 + FADH2 | cytosol | 1.3.99.7 | BM073_RS10705 | -
Lysine racemase | L-Lysine <=> D-Lysine | cytosol | 5.1.1.9 | - | -
2 Oxoadipatelipoamde 2 oxidoreductase decarboxylating and acceptor succinylating | H+ + 2 Oxoadipate + Lipoamide => CO2 + S-Glutaryldihydrolipoamide | cytosol | 1.2.4.2 | odhB | -
Glutaryl CoAdihydrolipoamide S succinyltransferase | CoA + S-Glutaryldihydrolipoamide => Dihydrolipoamide + Glutaryl-CoA | cytosol | 2.3.1.61 | BM073_RS04505 | -

Subsystem: Lysine metabolism